Heme biosynthesis in Geovibrio thiophilus DSM 11263

Genome GCF_004087915.1 (Deferribacterota); 12 of 14 orthologous groups present.

- GlnS, Glutamyl-tRNA synthetase (COG0008; EC 6.1.1.17): EP073_RS03475 (WP_128465782.1, 561 aa), EP073_RS13785 (WP_206617479.1, 480 aa)
- HemA, Glutamyl-tRNA reductase (COG0373; EC 1.2.1.70): EP073_RS02685 (WP_128465627.1, 421 aa)
- HemL, Glutamate-1-semialdehyde aminotransferase (COG0001; EC 5.4.3.8): EP073_RS00185 (WP_128465160.1, 434 aa), EP073_RS02805 (WP_128465651.1, 422 aa)
- HemB, Delta-aminolevulinic acid dehydratase (porphobilinogen synthase) (COG0113; EC 4.2.1.24): EP073_RS02670 (WP_128465624.1, 322 aa)
- HemC, Porphobilinogen deaminase (COG0181; EC 2.5.1.61): EP073_RS02680 (WP_206617492.1, 306 aa)
- HemD, Uroporphyrinogen-III synthase (COG1587; EC 4.2.1.75): EP073_RS02675 (WP_128465625.1, 233 aa)
- HemE, Uroporphyrinogen-III decarboxylase (COG0407; EC 4.1.1.37): EP073_RS07030 (WP_128466447.1, 335 aa)
- HemN, Coproporphyrinogen III oxidase, SAM-dependent (COG0635; EC 1.3.98.3): EP073_RS01685 (WP_128465440.1, 359 aa), EP073_RS03565 (WP_128465799.1, 444 aa), EP073_RS08435 (WP_128466711.1, 465 aa)
- FldA, Protoporphyrinogen IX dehydrogenase (menaquionone) (COG0716; EC 1.3.5.3): EP073_RS04320 (WP_128465947.1, 211 aa), EP073_RS10360 (WP_128467078.1, 171 aa)
- HemY, Protoporphyrinogen IX oxidase (COG1232; EC 1.3.3.4): EP073_RS05710 (WP_128466204.1, 455 aa)
- HemH, Protoheme ferro-lyase (ferrochelatase) (COG0276; EC 4.99.1.1): EP073_RS07025 (WP_128466446.1, 317 aa)
- CysG2, Siroheme synthase (precorrin-2 oxidase/ferrochelatase domain) (COG1648; EC 1.3.1.76): EP073_RS08545 (WP_128466732.1, 152 aa), EP073_RS11195 (WP_128467232.1, 135 aa)
Not found in this genome: HemF (COG0408), HemJ (COG1981)
